Organism: Veillonella dispar ATCC 17748
Category: Metabolite Pathway / Metabolic
Propagated by homology from SMP0000925

Genes in the diagram:
folC, folE, VEIDISOL_00236, folB, folK, folP, VEIDISOL_01973, VEIDISOL_01724, VEIDISOL_01725, fabG

Compounds and other labels in the diagram:
(2-amino-4-hydroxy-7,8-dihydropteridin-6-yl)methyl diphosphate; 4-amino-4-deoxychorismate; 6-hydroxymethyl-7,8-dihydropterin; 7,8-dihydrofolate monoglutamate; 7,8-Dihydroneopterin; 7,8-dihydroneopterin 3'-phosphate; 7,8-dihydroneopterin 3'-triphosphate; 7,8-Dihydropteroic acid; Adenosine diphosphate; Adenosine monophosphate; Adenosine triphosphate; Chorismate; Formic acid; Glycolaldehyde; Guanosine triphosphate; Hydrogen Ion; L-Glutamic acid; L-Glutamine; NADP; NADPH; p-Aminobenzoic acid; Phosphate; Pyrophosphate; Pyruvic acid; Tetrahydrofolic acid; Water

Summary:
The biosynthesis of folic acid begins as a product of purine nucleotides de novo biosynthesis pathway. Purine nucleotides are involved in a reaction with water through a GTP cyclohydrolase 1 protein complex, resulting in a hydrogen ion, formic acid and 7,8-dihydroneopterin 3-triphosphate. The latter compound is dephosphorylated through a dihydroneopterin triphosphate pyrophosphohydrolase resulting in the release of a pyrophosphate, hydrogen ion and 7,8-dihydroneopterin 3-phosphate. The latter product reacts with water spontaneously resulting in the release of a phosphate and a 7,8 -dihydroneopterin. 7,8 -dihydroneopterin reacts with a dihydroneopterin aldolase, releasing a glycoaldehyde and 6-hydroxymethyl-7,9-dihydropterin. Continuing, 6-hydroxymethyl-7,9-dihydropterin is phosphorylated with a ATP-driven 6-hydroxymethyl-7,8-dihydropterin pyrophosphokinase resulting in a (2-amino-4-hydroxy-7,8-dihydropteridin-6-yl)methyl diphosphate. Chorismate is metabolized by reacting with L-glutamine through a 4-amino-4-deoxychorismate synthase resulting in L-glutamic acid and 4-amino-4-deoxychorismate. The latter product is then catalyzed via an aminodeoxychorismate lyase resulting in pyruvic acid, hydrogen ion and p-aminobenzoic acid. (2-amino-4-hydroxy-7,8-dihydropteridin-6-yl)methyl diphosphate and p-aminobenzoic acid react with the help of a dihydropteroate synthase resulting in pyrophosphate and 7,8-dihydropteroic acid. This compound then reacts with L-glutamic acid through an ATP driven bifunctional folylpolyglutamate synthease / dihydrofolate synthease resulting in a 7,8-dihydrofolate monoglutamate. 7,8-dihydrofolate monoglutamate is then reduced via a NADPH mediated dihydrofolate reductase resulting in a tetrahydrofate which will continue and become a metabolite of the folate pathway

Pathway: Folate Biosynthesis (SMP0441115)